EMBL GEMs Elioraea tepidiphila DSM 17972: Alanine and Aspartate Metabolism
Organism: Elioraea tepidiphila DSM 17972
5 reactions and 8 genes.
The model file names no subsystems; reactions are grouped by the subsystem or pathway that their identifiers have in BiGG, VMH, KEGG or MetaCyc, so a group may be only a fragment of its pathway.

1. Alanine racemase, EC 5.1.1.1
   L-Alanine <=> D-Alanine  (cytosol)
   Genes: WP_019015281.1

2. D-Amino acid dehydrogenase, EC 1.4.99.1
   D-Alanine + FAD + H2O => FADH2 + Ammonium + Pyruvate  (cytosol)
   Genes: WP_019015200.1

3. L-alanine transaminase, EC 2.6.1.2
   2-Oxoglutarate + L-Alanine <=> L-Glutamate + Pyruvate  (cytosol)
   Genes: WP_019014988.1

4. Aspartate transaminase, EC 2.6.1.1
   2-Oxoglutarate + L-Aspartate <=> L-Glutamate + Oxaloacetate  (cytosol)
   Genes: WP_019013751.1 or WP_019014175.1 or WP_019015692.1

5. Asparagine synthase (glutamine-hydrolysing), EC 6.3.5.4
   L-Aspartate + ATP + L-Glutamine + H2O => AMP + L-Asparagine + L-Glutamate + H+ + Diphosphate  (cytosol)
   Genes: WP_019012576.1 or WP_019013235.1

Genes: WP_019015281.1, WP_019014988.1, WP_019012576.1, WP_019013235.1, WP_019013751.1, WP_019014175.1, WP_019015692.1, WP_019015200.1